Oxidoreductases: acting on CH or CH2 groups (EC 1.17) in the metabolic network seed_Seed71421_1 of Haemophilus influenzae (strain ATCC 51907 / DSM 11121 / KW20 / Rd)

- 2,3,4,5-Tetrahydrodipicolinate:NADP+ oxidoreductase (rxn02929): NADP(+) + (S)-2,3,4,5-tetrahydrodipicolinate <=> NADPH + H(+) + (S)-2,3-dihydrodipicolinate [cytoplasm]. Genes: peg.1246. EC 1.17.1.8
- 2'-Deoxyadenosine 5'-diphosphate:oxidized-thioredoxin 2'-oxidoreductase (rxn05231): ADP + Thioredoxin => trdox + dADP + H2O [cytoplasm]. Genes: peg.1573 and peg.1574. EC 1.17.4.1
- 2'-Deoxyguanosine 5'-diphosphate:oxidized-thioredoxin 2'-oxidoreductase (rxn05233): GDP + Thioredoxin => dGDP + trdox + H2O [cytoplasm]. Genes: peg.1573 and peg.1574. EC 1.17.4.1
- 2'-Deoxycytidine diphosphate:oxidized-thioredoxin 2'-oxidoreductase (rxn06076): CDP + Thioredoxin => dCDP + trdox + H2O [cytoplasm]. Genes: peg.1573 and peg.1574. EC 1.17.4.1
- 2'-Deoxyuridine 5'-diphosphate:oxidized-thioredoxin 2'-oxidoreductase (rxn06075): UDP + Thioredoxin => dUDP + trdox + H2O [cytoplasm]. Genes: peg.1573 and peg.1574. EC 1.17.4.1
- 2'-Deoxyadenosine 5'-triphosphate:oxydized-thioredoxin 2'-oxidoreductase (rxn05232): ATP + Thioredoxin => dATP + trdox + H2O [cytoplasm]. Genes: peg.74. EC 1.17.4.2
- 2'-Deoxyguanosine 5'-triphosphate:oxydized-thioredoxin 2'-oxidoreductase (rxn05234): GTP + Thioredoxin => dGTP + trdox + H2O [cytoplasm]. Genes: peg.74. EC 1.17.4.2
- 2'-Deoxyuridine 5'-triphosphate:oxydized-thioredoxin 2'-oxidoreductase (rxn05235): CTP + Thioredoxin => dCTP + trdox + H2O [cytoplasm]. Genes: peg.74. EC 1.17.4.2
- 2'-Deoxyuridine 5'-triphosphate:oxydized-thioredoxin 2'-oxidoreductase (rxn05236): UTP + Thioredoxin => dUTP + trdox + H2O [cytoplasm]. Genes: peg.74. EC 1.17.4.2
- isopentenyl-diphosphate:NAD(P)+ oxidoreductase (rxn04113): (2E)-4-hydroxy-3-methylbut-2-enyl diphosphate + NADPH + H(+) => NADP(+) + isopentenyl diphosphate + H2O [cytoplasm]. Genes: peg.971. EC 1.17.1.2
- isopentenyl-diphosphate:NAD+ oxidoreductase (rxn08756): NADH + (2E)-4-hydroxy-3-methylbut-2-enyl diphosphate + H(+) => NAD(+) + isopentenyl diphosphate + H2O [cytoplasm]. Genes: peg.971. EC 1.17.1.2
- R08210 (rxn08352): NADH + (2E)-4-hydroxy-3-methylbut-2-enyl diphosphate + H(+) => dimethylallyl diphosphate + NAD(+) + H2O [cytoplasm]. Genes: peg.971. EC 1.17.1.2
- dimethyallyl diphosphate:NADP+ oxidoreductase (rxn04996): (2E)-4-hydroxy-3-methylbut-2-enyl diphosphate + NADPH + H(+) => dimethylallyl diphosphate + NADP(+) + H2O [cytoplasm]. Genes: peg.971. EC 1.17.1.2
- Formate:NAD+ oxidoreductase (rxn00371): NAD(+) + formate => NADH + CO2 [cytoplasm]. Genes: peg.1659 and peg.5 and peg.6. EC 1.17.1.9
